Benzoate degradation - Methylomarinovum caldicuralii
KEGG pathway mcau00362
Organism: Methylomarinovum caldicuralii (Prokaryotes > Bacteria > other Gammaproteobacteria > Methylomarinovum)
Genes are placed on KEGG's reference pathway by orthology. The organism may not use every step.
Class: Metabolism > Xenobiotics biodegradation and metabolism

Reactions:
* 3-Hydroxypimeloyl-CoA => 3-Oxopimeloyl-CoA. 3-Hydroxypimeloyl-CoA + NAD+ <=> 3-Oxopimeloyl-CoA + NADH + H+ (R05305, EC 1.1.1.35). Catalysed by 3-hydroxyacyl-CoA dehydrogenase / enoyl-CoA hydratase / 3-hydroxybutyryl-CoA epimerase: MIT9_P2362.
* Crotonoyl-CoA => (S)-3-Hydroxybutanoyl-CoA. (S)-3-Hydroxybutanoyl-CoA <=> Crotonoyl-CoA + H2O (R03026, EC 4.2.1.17). Catalysed by 3-hydroxyacyl-CoA dehydrogenase / enoyl-CoA hydratase / 3-hydroxybutyryl-CoA epimerase: MIT9_P2362.
* Acetoacetyl-CoA => Acetyl-CoA. 2 Acetyl-CoA <=> CoA + Acetoacetyl-CoA (R00238, EC 2.3.1.9). Catalysed by acetyl-CoA C-acetyltransferase: MIT9_P2365.
* Glutaconyl-1-CoA => Crotonoyl-CoA. Glutaconyl-1-CoA <=> Crotonoyl-CoA + CO2 (R03028, EC 1.3.8.6, 7.2.4.5). Catalysed by carboxybiotin decarboxylase: MIT9_P1607.
